MapMan bin: Cell cycle organisation > organellar DNA replication > DNA primase and helicase (TWINKLE)
Species: Musa acuminata
Database: MapMan bin assignment (PLAZA 5.0)
Identifier: 13.5.2
Parent bin: Cell cycle organisation > organellar DNA replication

Genes assigned to this bin (3):
- Ma09_g31110
- Ma09_g31120
- Ma11_g12180
